# RNA polymerase - Saccharibacillus brassicae
KEGG pathway saca03020
Organism: Saccharibacillus brassicae (Prokaryotes > Bacteria > Bacilli > Saccharibacillus)
Projected from a reference pathway through KEGG orthologs, so not all of it need apply to this organism.
Class: Genetic Information Processing > Transcription

Genes:
  rpoB (FFV09_07740): DNA-directed RNA polymerase subunit beta [K03043; EC 2.7.7.6]
  rpoC (FFV09_07735): DNA-directed RNA polymerase subunit beta' [K03046; EC 2.7.7.6]
  FFV09_07560: DNA-directed RNA polymerase subunit alpha [K03040; EC 2.7.7.6]
  FFV09_01960: DNA-directed RNA polymerase subunit omega [K03060; EC 2.7.7.6]
  FFV09_11110: DNA-directed RNA polymerase subunit delta [K03048]
